Selenocysteinyl-tRNA(Sec) biosynthesis in Klebsiella indica

Class: Aminoacyl-tRNA biosynthesis. Proteins placed by automatic annotation (unreviewed entries).

Sub-pathway: L-seryl-tRNA(Sec) from L-serine and tRNA(Sec)
Step 1 of 1: serine--tRNA ligase (EC 6.1.1.11). Genes: serS (FE839_08765, A0A5R9LKA8)
  tRNA(Sec) + L-serine + ATP = L-seryl-tRNA(Sec) + AMP + diphosphate + H(+) [RHEA:42580]
  tRNA(Ser) + L-serine + ATP = L-seryl-tRNA(Ser) + AMP + diphosphate + H(+) [RHEA:12292]

Sub-pathway: selenocysteinyl-tRNA(Sec) from L-seryl-tRNA(Sec) (bacterial route)
Step 1 of 1: L-seryl-tRNA(Sec) selenium transferase (EC 2.9.1.1). Genes: selA (FE839_04635, A0A5R9LQA7)
  L-seryl-tRNA(Sec) + selenophosphate + H(+) = L-selenocysteinyl-tRNA(Sec) + phosphate [RHEA:22728]
